7-cyano-7-deazaguanine biosynthesis in Pseudomonas kribbensis

Class: Purine metabolism. Proteins placed by automatic annotation (unreviewed entries).

Member: 6-carboxytetrahydropterin synthase (EC 4.1.2.50). Genes: queD (DLD99_18865, A0A345RT33)
  7,8-dihydroneopterin 3'-triphosphate + H2O = 6-carboxy-5,6,7,8-tetrahydropterin + triphosphate + acetaldehyde + 2 H(+) [RHEA:27966]
Member: 7-carboxy-7-deazaguanine synthase (EC 4.3.99.3). Genes: queE (DLD99_22220, A0A345RUV8)
  6-carboxy-5,6,7,8-tetrahydropterin + H(+) = 7-carboxy-7-carbaguanine + NH4(+) [RHEA:27974]
Member: 7-cyano-7-deazaguanine synthase (EC 6.3.4.20). Genes: queC (DLD99_22215, A0A345RUV7)
  7-carboxy-7-carbaguanine + NH4(+) + 2 ATP = 7-cyano-7-carbaguanine + 2 AMP + 2 diphosphate + 2 H(+) [RHEA:27982]
